FUCA1: predicted functional interactions
Reactome functional interaction network. Organism: Homo sapiens.

- FUCA1 has a predicted functional interaction (classifier score) with FUCA2 (0.92).